MapMan bin: Cellular respiration > tricarboxylic acid cycle > succinate dehydrogenase complex > components
Species: Utricularia gibba
Database: MapMan bin assignment (PLAZA 5.0)
Identifier: 2.3.6.1
Parent bin: Cellular respiration > tricarboxylic acid cycle > succinate dehydrogenase complex
Child terms with annotated genes: Cellular respiration > tricarboxylic acid cycle > succinate dehydrogenase complex > components > flavoprotein component SDH1 (1); Cellular respiration > tricarboxylic acid cycle > succinate dehydrogenase complex > components > iron-sulphur component SDH2 (5); Cellular respiration > tricarboxylic acid cycle > succinate dehydrogenase complex > components > component SDH5 (1); Cellular respiration > tricarboxylic acid cycle > succinate dehydrogenase complex > components > component SDH6 (2); Cellular respiration > tricarboxylic acid cycle > succinate dehydrogenase complex > components > component SDH7 (1); Cellular respiration > tricarboxylic acid cycle > succinate dehydrogenase complex > components > component SDH8 (2)

Cellular respiration > tricarboxylic acid cycle > succinate dehydrogenase complex > components > flavoprotein component SDH1 (1):
- unitig_748.g8759

Cellular respiration > tricarboxylic acid cycle > succinate dehydrogenase complex > components > iron-sulphur component SDH2 (5):
- unitig_1.g29342
- unitig_21.g20486
- unitig_744.g24361
- unitig_748.g6971
- unitig_748.g8656

Cellular respiration > tricarboxylic acid cycle > succinate dehydrogenase complex > components > component SDH5 (1):
unitig_21.g20460

Cellular respiration > tricarboxylic acid cycle > succinate dehydrogenase complex > components > component SDH6 (2):
- unitig_746.g26601
- unitig_899.g15386

Cellular respiration > tricarboxylic acid cycle > succinate dehydrogenase complex > components > component SDH7 (1):
- unitig_0.g791

Cellular respiration > tricarboxylic acid cycle > succinate dehydrogenase complex > components > component SDH8 (2):
unitig_52.g17066, unitig_62.g23799
